Regulon: Achn230461 targets (part 2 of 6)
Species: Actinidia chinensis
Database: PlantRegMap
Method: promoter scan with the factor's binding motif, no further support

Genes with the motif in their promoter, continued:
Achn065001, Achn065011, Achn065071, Achn065081, Achn065101, Achn065111, Achn065131, Achn065151, Achn065161, Achn065171, Achn065191, Achn065261, Achn065271, Achn065351, Achn065381, Achn065391, Achn065401, Achn065411, Achn065421, Achn065431, Achn065481, Achn065511, Achn065561, Achn065571, Achn065641,
Achn065661, Achn065671, Achn065761, Achn065781, Achn065791, Achn065821, Achn065851, Achn065861, Achn065891, Achn065901, Achn065931, Achn065971, Achn066011, Achn066031, Achn066141, Achn066211, Achn066231, Achn066251, Achn066271, Achn066281, Achn066311, Achn066321, Achn066331, Achn066421, Achn066531,
Achn066541, Achn066551, Achn066601, Achn066671, Achn066701, Achn066721, Achn066741, Achn066791, Achn066821, Achn066861, Achn066871, Achn066881, Achn066951, Achn067001, Achn067021, Achn067051, Achn067071, Achn067111, Achn067131, Achn067141, Achn067191, Achn067271, Achn067291, Achn067321, Achn067341,
Achn067351, Achn067381, Achn067411, Achn067431, Achn067441, Achn067501, Achn067541, Achn067551, Achn067571, Achn067581, Achn067591, Achn067601, Achn067621, Achn067631, Achn067641, Achn067651, Achn067661, Achn067681, Achn067801, Achn067811, Achn067821, Achn067851, Achn067891, Achn067931, Achn067961,
Achn068021, Achn068111, Achn068121, Achn068131, Achn068151, Achn068161, Achn068171, Achn068181, Achn068191, Achn068201, Achn068231, Achn068251, Achn068261, Achn068271, Achn068291, Achn068301, Achn068311, Achn068321, Achn068331, Achn068341, Achn068351, Achn068361, Achn068371, Achn068381, Achn068391,
Achn068401, Achn068411, Achn068431, Achn068441, Achn068451, Achn068471, Achn068491, Achn068581, Achn068621, Achn068631, Achn068711, Achn068751, Achn068801, Achn068821, Achn068831, Achn069001, Achn069041, Achn069051, Achn069081, Achn069091, Achn069131, Achn069171, Achn069201, Achn069211, Achn069221,
Achn069231, Achn069261, Achn069301, Achn069311, Achn069341, Achn069401, Achn069411, Achn069421, Achn069431, Achn069451, Achn069471, Achn069491, Achn069511, Achn069531, Achn069541, Achn069561, Achn069591, Achn069651, Achn069671, Achn069681, Achn069711, Achn069731, Achn069751, Achn069781, Achn069801,
Achn069811, Achn069841, Achn069851, Achn069861, Achn069891, Achn069991, Achn070041, Achn070051, Achn070061, Achn070071, Achn070081, Achn070101, Achn070151, Achn070171, Achn070181, Achn070221, Achn070231, Achn070241, Achn070271, Achn070291, Achn070301, Achn070331, Achn070351, Achn070421, Achn070471,
Achn070481, Achn070501, Achn070511, Achn070521, Achn070531, Achn070541, Achn070551, Achn070561, Achn070581, Achn070591, Achn070621, Achn070651, Achn070661, Achn070681, Achn070711, Achn070721, Achn070751, Achn070761, Achn070781, Achn070861, Achn070871, Achn070891, Achn070901, Achn070911, Achn070921,
Achn070941, Achn070951, Achn070961, Achn070981, Achn070991, Achn071011, Achn071021, Achn071041, Achn071071, Achn071081, Achn071141, Achn071251, Achn071281, Achn071311, Achn071381, Achn071391, Achn071451, Achn071471, Achn071511, Achn071521, Achn071531, Achn071561, Achn071571, Achn071591, Achn071621,
Achn071661, Achn071671, Achn071691, Achn071731, Achn071741, Achn071771, Achn071781, Achn071791, Achn071801, Achn071821, Achn071831, Achn071851, Achn071861, Achn071871, Achn071911, Achn072051, Achn072111, Achn072161, Achn072231, Achn072301, Achn072311, Achn072321, Achn072411, Achn072421, Achn072471,
Achn072481, Achn072531, Achn072571, Achn072671, Achn072691, Achn072701, Achn072711, Achn072721, Achn072761, Achn072771, Achn072781, Achn072791, Achn072801, Achn072821, Achn072961, Achn072981, Achn073001, Achn073031, Achn073041, Achn073071, Achn073081, Achn073101, Achn073131, Achn073161, Achn073171,
Achn073181, Achn073201, Achn073251, Achn073291, Achn073301, Achn073341, Achn073351, Achn073421, Achn073451, Achn073461, Achn073471, Achn073491, Achn073511, Achn073521, Achn073531, Achn073541, Achn073551, Achn073591, Achn073601, Achn073641, Achn073671, Achn073711, Achn073721, Achn073731, Achn073741,
Achn073771, Achn073811, Achn073851, Achn073901, Achn073931, Achn073971, Achn073981, Achn074011, Achn074041, Achn074061, Achn074071, Achn074081, Achn074101, Achn074111, Achn074171, Achn074211, Achn074221, Achn074241, Achn074271, Achn074281, Achn074291, Achn074311, Achn074331, Achn074341, Achn074421,
Achn074441, Achn074461, Achn074521, Achn074541, Achn074571, Achn074621, Achn074631, Achn074661, Achn074691, Achn074701, Achn074711, Achn074731, Achn074741, Achn074751, Achn074781, Achn074801, Achn074871, Achn074891, Achn074901, Achn074911, Achn074941, Achn074971, Achn075031, Achn075041, Achn075051,
Achn075091, Achn075111, Achn075121, Achn075181, Achn075221, Achn075241, Achn075251, Achn075271, Achn075301, Achn075341, Achn075351, Achn075421, Achn075431, Achn075441, Achn075481, Achn075491, Achn075531, Achn075591, Achn075641, Achn075651, Achn075711, Achn075721, Achn075731, Achn075741, Achn075811,
Achn075871, Achn075881, Achn075911, Achn075951, Achn075961, Achn076031, Achn076051, Achn076061, Achn076071, Achn076081, Achn076101, Achn076111, Achn076121, Achn076151, Achn076171, Achn076181, Achn076191, Achn076251, Achn076321, Achn076331, Achn076381, Achn076421, Achn076441, Achn076461, Achn076571,
Achn076601, Achn076611, Achn076621, Achn076631, Achn076651, Achn076661, Achn076681, Achn076701, Achn076721, Achn076731, Achn076741, Achn076811, Achn076821, Achn076841, Achn076881, Achn076891, Achn076901, Achn076981, Achn076991, Achn077021, Achn077031, Achn077051, Achn077081, Achn077091, Achn077101,
Achn077111, Achn077121, Achn077211, Achn077241, Achn077251, Achn077271, Achn077291, Achn077341, Achn077371, Achn077431, Achn077441, Achn077471, Achn077481, Achn077501, Achn077521, Achn077561, Achn077571, Achn077581, Achn077631, Achn077641, Achn077661, Achn077681, Achn077711, Achn077731, Achn077751,
Achn077761, Achn077821, Achn077841, Achn077861, Achn077871, Achn077901, Achn077911, Achn077921, Achn077931, Achn077941, Achn077991, Achn078001, Achn078011, Achn078021, Achn078031, Achn078071, Achn078081, Achn078101, Achn078141, Achn078161, Achn078201, Achn078221, Achn078241, Achn078251, Achn078261,
Achn078281, Achn078301, Achn078361, Achn078371, Achn078381, Achn078471, Achn078481, Achn078511, Achn078521, Achn078531, Achn078581, Achn078611, Achn078631, Achn078661, Achn078681, Achn078731, Achn078751, Achn078791, Achn078841, Achn078911, Achn078921, Achn078931, Achn078961, Achn078971, Achn078981,
Achn078991, Achn079021, Achn079071, Achn079081, Achn079091, Achn079131, Achn079161, Achn079171, Achn079201, Achn079221, Achn079231, Achn079301, Achn079311, Achn079321, Achn079351, Achn079411, Achn079421, Achn079431, Achn079461, Achn079481, Achn079491, Achn079501, Achn079531, Achn079561, Achn079591,
Achn079601, Achn079611, Achn079621, Achn079671, Achn079701, Achn079711, Achn079721, Achn079741, Achn079761, Achn079771, Achn079781, Achn079811, Achn079821, Achn079841, Achn079881, Achn079911, Achn079921, Achn079931, Achn079961, Achn079971, Achn080011, Achn080021, Achn080041, Achn080051, Achn080091,
Achn080121, Achn080141, Achn080171, Achn080191, Achn080221, Achn080231, Achn080241, Achn080281, Achn080301, Achn080311, Achn080321, Achn080331, Achn080341, Achn080361, Achn080371, Achn080381, Achn080401, Achn080411, Achn080441, Achn080491, Achn080501, Achn080511, Achn080521, Achn080531, Achn080591,
Achn080611, Achn080621, Achn080661, Achn080741, Achn080791, Achn080801, Achn080811, Achn080821, Achn080841, Achn080851, Achn080901, Achn080911, Achn080921, Achn080961, Achn080971, Achn080981, Achn081021, Achn081071, Achn081101, Achn081121, Achn081141, Achn081151, Achn081161, Achn081171, Achn081181,
Achn081191, Achn081201, Achn081221, Achn081241, Achn081341, Achn081361, Achn081371, Achn081401, Achn081441, Achn081471, Achn081491, Achn081501, Achn081521, Achn081551, Achn081561, Achn081571, Achn081591, Achn081621, Achn081711, Achn081731, Achn081801, Achn081811, Achn081881, Achn081891, Achn081941,
Achn081951, Achn081981, Achn082011, Achn082021, Achn082041, Achn082071, Achn082081, Achn082091, Achn082191, Achn082201, Achn082221, Achn082251, Achn082261, Achn082271, Achn082281, Achn082291, Achn082311, Achn082361, Achn082371, Achn082381, Achn082391, Achn082401, Achn082431, Achn082441, Achn082471,
Achn082481, Achn082491, Achn082501, Achn082521, Achn082531, Achn082541, Achn082561, Achn082591, Achn082611, Achn082641, Achn082681, Achn082691, Achn082701, Achn082731, Achn082771, Achn082781, Achn082811, Achn082831, Achn082881, Achn082901, Achn082971, Achn083011, Achn083031, Achn083071, Achn083081,
Achn083131, Achn083141, Achn083161, Achn083171, Achn083201, Achn083211, Achn083231, Achn083301, Achn083311, Achn083321, Achn083391, Achn083401, Achn083421, Achn083441, Achn083451, Achn083461, Achn083501, Achn083511, Achn083601, Achn083651, Achn083691, Achn083701, Achn083711, Achn083731, Achn083741,
Achn083761, Achn083771, Achn083781, Achn083811, Achn083831, Achn083851, Achn083871, Achn083891, Achn083971, Achn084001, Achn084041, Achn084051, Achn084061, Achn084071, Achn084081, Achn084101, Achn084111, Achn084121, Achn084131, Achn084161, Achn084181, Achn084191, Achn084201, Achn084221, Achn084261,
Achn084271, Achn084291, Achn084301, Achn084321, Achn084331, Achn084381, Achn084411, Achn084421, Achn084461, Achn084491, Achn084511, Achn084571, Achn084591, Achn084611, Achn084621, Achn084631, Achn084751, Achn084791, Achn084841, Achn084901, Achn084921, Achn084931, Achn084941, Achn084951, Achn084981,
Achn084991, Achn085001, Achn085031, Achn085051, Achn085091, Achn085171, Achn085201, Achn085211, Achn085221, Achn085391, Achn085401, Achn085461, Achn085471, Achn085521, Achn085541, Achn085561, Achn085631, Achn085651, Achn085661, Achn085691, Achn085701, Achn085711, Achn085731, Achn085811, Achn085821,
Achn085881, Achn085951, Achn085981, Achn086021, Achn086031, Achn086071, Achn086131, Achn086151, Achn086241, Achn086261, Achn086291, Achn086321, Achn086331, Achn086341, Achn086351, Achn086371, Achn086421, Achn086481, Achn086521, Achn086531, Achn086541, Achn086571, Achn086631, Achn086701, Achn086711,
Achn086741, Achn086751, Achn086871, Achn086911, Achn086931, Achn086941, Achn086971, Achn086981, Achn087011, Achn087021, Achn087041, Achn087061, Achn087071, Achn087081, Achn087101, Achn087121, Achn087151, Achn087161, Achn087201, Achn087221, Achn087321, Achn087331, Achn087381, Achn087391, Achn087411,
Achn087421, Achn087431, Achn087441, Achn087451, Achn087471, Achn087481, Achn087501, Achn087541, Achn087551, Achn087561, Achn087571, Achn087581, Achn087621, Achn087641, Achn087661, Achn087691, Achn087701, Achn087711, Achn087771, Achn087801, Achn087871, Achn087891, Achn087901, Achn087911, Achn087961,
Achn088011, Achn088031, Achn088041, Achn088091, Achn088121, Achn088131, Achn088151, Achn088171, Achn088211, Achn088241, Achn088321, Achn088331, Achn088351, Achn088371, Achn088411, Achn088441, Achn088451, Achn088461, Achn088551, Achn088581, Achn088621, Achn088631, Achn088661, Achn088711, Achn088731,
Achn088781, Achn088801, Achn088841, Achn088851, Achn088861, Achn088871, Achn088881, Achn088891, Achn088911, Achn088931, Achn088961, Achn089021, Achn089051, Achn089081, Achn089091, Achn089101, Achn089151, Achn089171, Achn089181, Achn089191, Achn089201, Achn089221, Achn089231, Achn089241, Achn089261,
Achn089311, Achn089371, Achn089381, Achn089421, Achn089431, Achn089451, Achn089471, Achn089491, Achn089531, Achn089541, Achn089551, Achn089561, Achn089601, Achn089611, Achn089661, Achn089681, Achn089731, Achn089741, Achn089771, Achn089781, Achn089881, Achn089901, Achn089921, Achn089971, Achn089991,
Achn090021, Achn090031, Achn090051, Achn090061, Achn090071, Achn090081, Achn090091, Achn090101, Achn090111, Achn090181, Achn090201, Achn090211, Achn090261, Achn090321, Achn090341, Achn090371, Achn090451, Achn090521, Achn090531, Achn090551, Achn090601, Achn090701, Achn090721, Achn090761, Achn090781,
Achn090821, Achn090881, Achn090921, Achn090941, Achn091061, Achn091101, Achn091111, Achn091131, Achn091141, Achn091201, Achn091231, Achn091241, Achn091251, Achn091261, Achn091271, Achn091341, Achn091351, Achn091381, Achn091441, Achn091471, Achn091501, Achn091511, Achn091581, Achn091591, Achn091601,
Achn091611, Achn091641, Achn091651, Achn091681, Achn091701, Achn091721, Achn091781, Achn091821, Achn091831, Achn091841, Achn091851, Achn091871, Achn091881, Achn091921, Achn091941, Achn091951, Achn091961, Achn091981, Achn091991, Achn092001, Achn092011, Achn092031, Achn092051, Achn092061, Achn092121,
Achn092131, Achn092141, Achn092171, Achn092181, Achn092201, Achn092291, Achn092311, Achn092331, Achn092431, Achn092461, Achn092491, Achn092511, Achn092531, Achn092541, Achn092551, Achn092561, Achn092581, Achn092601, Achn092651, Achn092661, Achn092671, Achn092691, Achn092711, Achn092721, Achn092741,
Achn092761, Achn092781, Achn092791, Achn092801, Achn092811, Achn092841, Achn092851, Achn092861, Achn092881, Achn092901, Achn092931, Achn092941, Achn092961, Achn092981, Achn092991, Achn093001, Achn093021, Achn093071, Achn093091, Achn093121, Achn093131, Achn093191, Achn093201, Achn093231, Achn093241,
Achn093251, Achn093361, Achn093421, Achn093441, Achn093451, Achn093461, Achn093491, Achn093541, Achn093581, Achn093611, Achn093631, Achn093641, Achn093671, Achn093691, Achn093711, Achn093771, Achn093781, Achn093811, Achn093831, Achn093851, Achn093871, Achn093911, Achn093931, Achn094001, Achn094011,
Achn094041, Achn094081, Achn094171, Achn094181, Achn094191, Achn094211, Achn094241, Achn094251, Achn094271, Achn094331, Achn094371, Achn094381, Achn094391, Achn094401, Achn094411, Achn094421, Achn094451, Achn094481, Achn094501, Achn094521, Achn094531, Achn094551, Achn094561, Achn094571, Achn094611,
Achn094631, Achn094641, Achn094671, Achn094691, Achn094701, Achn094721, Achn094741, Achn094751, Achn094761, Achn094801, Achn094811, Achn094871, Achn094901, Achn094931, Achn094941, Achn094991, Achn095041, Achn095101, Achn095111, Achn095141, Achn095171, Achn095181, Achn095221, Achn095261, Achn095271,
Achn095321, Achn095361, Achn095391, Achn095421, Achn095451, Achn095501, Achn095531, Achn095571, Achn095591, Achn095601, Achn095641, Achn095661, Achn095671, Achn095691, Achn095741, Achn095761, Achn095801, Achn095821, Achn095831, Achn095851, Achn095921, Achn096011, Achn096041, Achn096081, Achn096091,
Achn096101, Achn096111, Achn096181, Achn096211, Achn096221, Achn096261, Achn096291, Achn096321, Achn096351, Achn096411, Achn096441, Achn096471, Achn096501, Achn096511, Achn096541, Achn096551, Achn096561, Achn096581, Achn096591, Achn096601, Achn096621, Achn096631, Achn096641, Achn096651, Achn096661,
Achn096691, Achn096701, Achn096711, Achn096731, Achn096751, Achn096791, Achn096801, Achn096831, Achn096841, Achn096881, Achn096911, Achn096921, Achn096941, Achn096951, Achn097021, Achn097041, Achn097061, Achn097101, Achn097111, Achn097131, Achn097161, Achn097171, Achn097191, Achn097211, Achn097231,
Achn097241, Achn097321, Achn097341, Achn097361, Achn097371, Achn097401, Achn097411, Achn097431, Achn097451, Achn097551, Achn097571, Achn097581, Achn097601, Achn097611, Achn097691, Achn097721, Achn097741, Achn097781, Achn097791, Achn097801, Achn097821, Achn097831, Achn097861, Achn097951, Achn098001,
Achn098011, Achn098051, Achn098061, Achn098081, Achn098091, Achn098111, Achn098121, Achn098131, Achn098161, Achn098171, Achn098231, Achn098251, Achn098261, Achn098281, Achn098331, Achn098381, Achn098391, Achn098401, Achn098421, Achn098451, Achn098461, Achn098471, Achn098491, Achn098501, Achn098511,
Achn098551, Achn098561, Achn098581, Achn098611, Achn098621, Achn098691, Achn098711, Achn098771, Achn098781, Achn098791, Achn098881, Achn098891, Achn098901, Achn098931, Achn098961, Achn099041, Achn099081, Achn099131, Achn099171, Achn099201, Achn099211, Achn099241, Achn099281, Achn099291, Achn099301,
Achn099341, Achn099371, Achn099381, Achn099391, Achn099431, Achn099451, Achn099511, Achn099571, Achn099581, Achn099621, Achn099691, Achn099711, Achn099731, Achn099761, Achn099771, Achn099791, Achn099821, Achn099951, Achn099971, Achn100041, Achn100061, Achn100101, Achn100171, Achn100191, Achn100201,
Achn100211, Achn100251, Achn100271, Achn100321, Achn100331, Achn100361, Achn100381, Achn100431, Achn100461, Achn100521, Achn100661, Achn100721, Achn100751, Achn100781, Achn100831, Achn100841, Achn100861, Achn100871, Achn100891, Achn100911, Achn100941, Achn101031, Achn101041, Achn101081, Achn101101,
Achn101111, Achn101191, Achn101241, Achn101281, Achn101321, Achn101331, Achn101351, Achn101361, Achn101421, Achn101441, Achn101451, Achn101461, Achn101471, Achn101481, Achn101541, Achn101581, Achn101591, Achn101631, Achn101651, Achn101681, Achn101751, Achn101771, Achn101781, Achn101791, Achn101811,
Achn101881, Achn101921, Achn101941, Achn101951, Achn101971, Achn101981, Achn101991, Achn102001, Achn102051, Achn102071, Achn102081, Achn102091, Achn102151, Achn102161, Achn102181, Achn102191, Achn102211, Achn102231, Achn102291, Achn102331, Achn102361, Achn102401, Achn102421, Achn102431, Achn102471,
Achn102481, Achn102521, Achn102531, Achn102551, Achn102571, Achn102611, Achn102671, Achn102681, Achn102721, Achn102761, Achn102811, Achn102901, Achn102911, Achn102961, Achn102971, Achn102981, Achn103011, Achn103041, Achn103091, Achn103101, Achn103111, Achn103141, Achn103151, Achn103161, Achn103181,
Achn103201, Achn103241, Achn103251, Achn103261, Achn103281, Achn103321, Achn103351, Achn103361, Achn103371, Achn103381, Achn103401, Achn103431, Achn103441, Achn103451, Achn103461, Achn103511, Achn103521, Achn103531, Achn103551, Achn103561, Achn103601, Achn103611, Achn103631, Achn103661, Achn103731,
Achn103771, Achn103801, Achn103811, Achn103871, Achn103881, Achn103901, Achn103921, Achn103941, Achn103991, Achn104001, Achn104031, Achn104071, Achn104081, Achn104111, Achn104141, Achn104151, Achn104231, Achn104271, Achn104431, Achn104451, Achn104471, Achn104501, Achn104541, Achn104561, Achn104581,
Achn104591, Achn104621, Achn104631, Achn104651, Achn104671, Achn104701, Achn104721, Achn104751, Achn104761, Achn104791, Achn104811, Achn104831, Achn104841, Achn104851, Achn104861, Achn104891, Achn104911, Achn104921, Achn104951, Achn105011, Achn105021, Achn105051, Achn105071, Achn105091, Achn105111,
Achn105121, Achn105131, Achn105141, Achn105161, Achn105221, Achn105231, Achn105251, Achn105281, Achn105341, Achn105361, Achn105371, Achn105381, Achn105391, Achn105401, Achn105411, Achn105471, Achn105481, Achn105501, Achn105541, Achn105581, Achn105591, Achn105651, Achn105661, Achn105691, Achn105741,
Achn105781, Achn105861, Achn105871, Achn105891, Achn105921, Achn105951, Achn105961, Achn105971, Achn105991, Achn106011, Achn106031, Achn106081, Achn106091, Achn106141, Achn106201, Achn106221, Achn106291, Achn106321, Achn106331, Achn106361, Achn106411, Achn106451, Achn106461, Achn106491, Achn106541,
Achn106611, Achn106631, Achn106641, Achn106691, Achn106701, Achn106721, Achn106731, Achn106771, Achn106781, Achn106801, Achn106811, Achn106821, Achn106831, Achn106851, Achn106861, Achn106891, Achn106911, Achn106921, Achn106941, Achn106971, Achn107001, Achn107011, Achn107021, Achn107031, Achn107041,
Achn107051, Achn107071, Achn107081, Achn107091, Achn107111, Achn107121, Achn107171, Achn107211, Achn107221, Achn107231, Achn107301, Achn107321, Achn107371, Achn107411, Achn107421, Achn107491, Achn107551, Achn107601, Achn107631, Achn107651, Achn107711, Achn107751, Achn107801, Achn107831, Achn107861,
Achn107891, Achn107921, Achn107961, Achn107971, Achn107981, Achn108001, Achn108021, Achn108031, Achn108071, Achn108081, Achn108141, Achn108201, Achn108221, Achn108241, Achn108271, Achn108291, Achn108321, Achn108341, Achn108371, Achn108381, Achn108421, Achn108441, Achn108451, Achn108491, Achn108531,
Achn108541, Achn108551, Achn108571, Achn108581, Achn108631, Achn108641, Achn108651, Achn108671, Achn108681, Achn108701, Achn108741, Achn108751, Achn108771, Achn108821, Achn108831, Achn108871, Achn108901, Achn108921, Achn108951, Achn108991, Achn109001, Achn109031, Achn109081, Achn109101, Achn109111,
Achn109131, Achn109161, Achn109181, Achn109201, Achn109221, Achn109241, Achn109251, Achn109261, Achn109271, Achn109281, Achn109311, Achn109331, Achn109351, Achn109381, Achn109421, Achn109451, Achn109471, Achn109491, Achn109501, Achn109541, Achn109601, Achn109621, Achn109661, Achn109681, Achn109711,
Achn109721, Achn109781, Achn109791, Achn109801, Achn109831, Achn109931, Achn109941, Achn109971, Achn109981, Achn109991, Achn110001, Achn110011, Achn110091, Achn110101, Achn110121, Achn110131, Achn110141, Achn110181, Achn110231, Achn110251, Achn110351, Achn110411, Achn110481, Achn110521, Achn110551,
Achn110561, Achn110601, Achn110641, Achn110671, Achn110681, Achn110751, Achn110761, Achn110791, Achn110841, Achn110851, Achn110871, Achn110881, Achn110991, Achn111021, Achn111051, Achn111081, Achn111121, Achn111141, Achn111181, Achn111191, Achn111201, Achn111311, Achn111341, Achn111491, Achn111501,
Achn111581, Achn111591, Achn111621, Achn111631, Achn111671, Achn111691, Achn111721, Achn111751, Achn111781, Achn111801, Achn111811, Achn111851, Achn111861, Achn111871, Achn111891, Achn111921, Achn111951, Achn112031, Achn112061, Achn112091, Achn112101, Achn112121, Achn112131, Achn112151, Achn112161,
Achn112171, Achn112191, Achn112211, Achn112221, Achn112251, Achn112311, Achn112371, Achn112411, Achn112421, Achn112431, Achn112481, Achn112531, Achn112551, Achn112561, Achn112601, Achn112611, Achn112621, Achn112631, Achn112641, Achn112661, Achn112671, Achn112681, Achn112701, Achn112721, Achn112731,
Achn112751, Achn112761, Achn112781, Achn112811, Achn112831, Achn112861, Achn112871, Achn112931, Achn113001, Achn113041, Achn113111, Achn113121, Achn113131, Achn113161, Achn113181, Achn113191, Achn113201, Achn113231, Achn113241, Achn113271, Achn113291, Achn113301, Achn113351, Achn113371, Achn113391,
Achn113421, Achn113451, Achn113461, Achn113511, Achn113571, Achn113591, Achn113621, Achn113651, Achn113661, Achn113671, Achn113681, Achn113691, Achn113761, Achn113771, Achn113781, Achn113791, Achn113811, Achn113841, Achn113861, Achn113921, Achn113931, Achn113961, Achn113981, Achn113991, Achn114011,
Achn114021, Achn114061, Achn114071, Achn114091, Achn114101, Achn114151, Achn114181, Achn114191, Achn114221, Achn114231, Achn114241, Achn114251, Achn114261, Achn114291, Achn114301, Achn114331, Achn114341, Achn114351, Achn114361, Achn114381, Achn114411, Achn114441, Achn114551, Achn114601, Achn114611,
Achn114631, Achn114701, Achn114731, Achn114741, Achn114751, Achn114771, Achn114831, Achn114841, Achn114851, Achn114891, Achn114911, Achn114951, Achn114991, Achn115011, Achn115021, Achn115041, Achn115071, Achn115091, Achn115101, Achn115131, Achn115141, Achn115161, Achn115201, Achn115271, Achn115281,
Achn115301, Achn115331, Achn115351, Achn115361, Achn115401, Achn115411, Achn115421, Achn115451, Achn115461, Achn115491, Achn115521, Achn115531, Achn115581, Achn115591, Achn115601, Achn115641, Achn115651, Achn115661, Achn115671, Achn115711, Achn115741, Achn115761, Achn115781, Achn115801, Achn115811,
Achn115831, Achn115851, Achn115871, Achn115881, Achn115901, Achn115911, Achn115931, Achn115991, Achn116001, Achn116041, Achn116051, Achn116061, Achn116081, Achn116091, Achn116101, Achn116111, Achn116121, Achn116151, Achn116171, Achn116191, Achn116221, Achn116231, Achn116271, Achn116281, Achn116291,
Achn116311, Achn116351, Achn116381, Achn116391, Achn116401, Achn116471, Achn116481, Achn116501, Achn116511, Achn116621, Achn116631, Achn116651, Achn116661, Achn116671, Achn116681, Achn116691, Achn116771, Achn116791, Achn116811, Achn116821, Achn116831, Achn116851, Achn116871, Achn116881, Achn116891,
Achn116901, Achn116911, Achn116941, Achn116981, Achn117061, Achn117081, Achn117091, Achn117111, Achn117151, Achn117161, Achn117181, Achn117211, Achn117221, Achn117231, Achn117251, Achn117261, Achn117271, Achn117301, Achn117331, Achn117361, Achn117371, Achn117401, Achn117451, Achn117461, Achn117471,
Achn117481, Achn117511, Achn117561, Achn117581, Achn117601, Achn117611, Achn117621, Achn117641, Achn117661, Achn117691, Achn117711, Achn117731, Achn117761, Achn117771, Achn117791, Achn117821, Achn117841, Achn117871, Achn117891, Achn117971, Achn117991, Achn118001, Achn118011, Achn118041, Achn118061,
Achn118071, Achn118101, Achn118191, Achn118201, Achn118211, Achn118251, Achn118361, Achn118371, Achn118391, Achn118441, Achn118451, Achn118461, Achn118471, Achn118481, Achn118491, Achn118501, Achn118511, Achn118621, Achn118631, Achn118641, Achn118691, Achn118751, Achn118761, Achn118801, Achn118851,
Achn118921, Achn118941, Achn118971, Achn118981, Achn118991, Achn119031, Achn119061, Achn119091, Achn119121, Achn119161, Achn119181, Achn119231, Achn119251, Achn119281, Achn119291, Achn119331, Achn119341, Achn119381, Achn119391, Achn119431, Achn119501, Achn119511, Achn119561, Achn119601, Achn119651,
Achn119711, Achn119721, Achn119741, Achn119761, Achn119771, Achn119791, Achn119831, Achn119841, Achn119851, Achn119871, Achn119881, Achn119971, Achn119981, Achn119991, Achn120001, Achn120011, Achn120021, Achn120031, Achn120051, Achn120061, Achn120081, Achn120111, Achn120131, Achn120151, Achn120161,
Achn120171, Achn120181, Achn120201, Achn120221, Achn120251, Achn120281, Achn120291, Achn120341, Achn120351, Achn120381, Achn120401, Achn120421, Achn120501, Achn120541, Achn120571, Achn120621, Achn120641, Achn120661, Achn120671, Achn120701, Achn120711, Achn120751, Achn120761, Achn120781, Achn120831,
Achn120871, Achn120881, Achn120901, Achn120911, Achn120921, Achn120941, Achn120971, Achn121021, Achn121041, Achn121061, Achn121071, Achn121091, Achn121101, Achn121161, Achn121231, Achn121261, Achn121291, Achn121331, Achn121341, Achn121361, Achn121461, Achn121471, Achn121561, Achn121591, Achn121631,
Achn121641, Achn121661, Achn121691, Achn121701, Achn121741, Achn121761, Achn121771, Achn121781, Achn121801, Achn121861, Achn121871, Achn121921, Achn121941, Achn121951, Achn121981, Achn122031, Achn122041, Achn122051, Achn122061, Achn122091, Achn122211, Achn122221, Achn122231, Achn122271, Achn122311,
Achn122321, Achn122341, Achn122371, Achn122401, Achn122411, Achn122431, Achn122551, Achn122571, Achn122581, Achn122601, Achn122611, Achn122621, Achn122681, Achn122691, Achn122741, Achn122751, Achn122771, Achn122781, Achn122791, Achn122801, Achn122831, Achn122841, Achn122851, Achn122861, Achn122891,
Achn122901, Achn122931, Achn122991, Achn123051, Achn123071, Achn123091, Achn123121, Achn123181, Achn123201, Achn123231, Achn123251, Achn123261, Achn123271, Achn123281, Achn123351, Achn123371, Achn123411, Achn123421, Achn123441, Achn123451, Achn123481, Achn123491, Achn123521, Achn123531, Achn123541,
Achn123561, Achn123601, Achn123621, Achn123641, Achn123671, Achn123701, Achn123721, Achn123741, Achn123771, Achn123781, Achn123791, Achn123811, Achn123821, Achn123861, Achn123921, Achn124021, Achn124031, Achn124041, Achn124051, Achn124061, Achn124081, Achn124111, Achn124161, Achn124211, Achn124231,
Achn124241, Achn124271, Achn124281, Achn124291, Achn124311, Achn124341, Achn124441, Achn124451, Achn124471, Achn124491, Achn124511, Achn124551, Achn124621, Achn124661, Achn124691, Achn124721, Achn124741, Achn124751, Achn124801, Achn124841, Achn124851, Achn124861, Achn124881, Achn124911, Achn124961,
Achn125001, Achn125011, Achn125031, Achn125061, Achn125071, Achn125081, Achn125091, Achn125121, Achn125151, Achn125161, Achn125191, Achn125231, Achn125241, Achn125271, Achn125291, Achn125301, Achn125371, Achn125381, Achn125421, Achn125431, Achn125481, Achn125511, Achn125531, Achn125541, Achn125581,
Achn125601, Achn125611, Achn125621, Achn125631, Achn125701, Achn125721, Achn125731, Achn125751, Achn125761, Achn125811, Achn125821, Achn125881, Achn125891, Achn125901, Achn125931, Achn125951, Achn125961, Achn125971, Achn125981, Achn125991, Achn126011, Achn126021, Achn126081, Achn126101, Achn126121,
Achn126131, Achn126161, Achn126201, Achn126211, Achn126221, Achn126231, Achn126261, Achn126291, Achn126311, Achn126351, Achn126361, Achn126421, Achn126431, Achn126441, Achn126451, Achn126481, Achn126521, Achn126561, Achn126591, Achn126631, Achn126641, Achn126661, Achn126701, Achn126721, Achn126751,
Achn126761, Achn126771, Achn126801, Achn126821, Achn126831, Achn126871, Achn126881, Achn126921, Achn126961, Achn126971, Achn126981, Achn127041, Achn127051, Achn127061, Achn127121, Achn127151, Achn127191, Achn127211, Achn127251, Achn127261, Achn127281, Achn127331, Achn127351, Achn127361, Achn127371,
Achn127411, Achn127421, Achn127441, Achn127451, Achn127481, Achn127491, Achn127501, Achn127521, Achn127551, Achn127581, Achn127591, Achn127651, Achn127661, Achn127671, Achn127691, Achn127701, Achn127721, Achn127731, Achn127741, Achn127821, Achn127851, Achn127871, Achn127901, Achn127981, Achn127991,
Achn128001, Achn128041, Achn128071, Achn128101, Achn128121, Achn128191, Achn128201, Achn128211, Achn128221, Achn128231, Achn128251, Achn128261, Achn128281, Achn128311, Achn128341, Achn128361, Achn128401, Achn128461, Achn128471, Achn128481, Achn128501, Achn128531, Achn128541, Achn128581, Achn128601,
Achn128611, Achn128621, Achn128751, Achn128771, Achn128781, Achn128841, Achn128851, Achn128921, Achn128951, Achn128961, Achn129011, Achn129041, Achn129051, Achn129081, Achn129091, Achn129111, Achn129141, Achn129161, Achn129181, Achn129191, Achn129241, Achn129251, Achn129261, Achn129331, Achn129351
